Menaquinone biosynthesis in Dromaius novaehollandiae

Class: Quinol/quinone metabolism. Proteins placed by automatic annotation (unreviewed entries).

Member: 4-hydroxybenzoate polyprenyltransferase (EC 2.5.1.39). Genes: UBIAD1 (A0A8C4KKD9)
  menadiol + (2E,6E,10E)-geranylgeranyl diphosphate = menaquinol-4 + diphosphate [RHEA:74083]
  all-trans-decaprenyl diphosphate + 4-hydroxybenzoate = 4-hydroxy-3-(all-trans-decaprenyl)benzoate + diphosphate [RHEA:44564]
